Pathway: Folate transport and metabolism - Brevibacterium koreense
KEGG pathway bkr04981
Organism: Brevibacterium koreense (Prokaryotes > Bacteria > Actinomycetota > Brevibacterium)
The steps and any description are KEGG's general ones. This genome's genes are matched to them by orthology.
Class: Organismal Systems > Digestive system

[Genes]
  AAFP32_13555: 5-formyltetrahydrofolate cyclo-ligase [K01934; EC 6.3.3.2]
  glyA (AAFP32_00250): (GenBank) serine hydroxymethyltransferase [K00600; EC 2.1.2.1]
  glyA (AAFP32_04975): (GenBank) serine hydroxymethyltransferase [K00600; EC 2.1.2.1]
  AAFP32_14860: beta-eliminating lyase-related protein [K00600; EC 2.1.2.1]
  AAFP32_12220: homocysteine S-methyltransferase family protein [K00544; EC 2.1.1.5]
  mmuM (AAFP32_03330): (GenBank) homocysteine S-methyltransferase [K00547; EC 2.1.1.10]
